Pathway: Selenocompound metabolism - Actinomyces howellii
KEGG pathway ahw00450
Organism: Actinomyces howellii (Prokaryotes > Bacteria > Actinomycetota > Actinomyces)
Genes are placed on KEGG's reference pathway by orthology. The organism may not use every step.
Class: Metabolism > Metabolism of other amino acids

[Reactions]
* L-Selenocysteine => L-Alanine + Hydrogen selenide. L-Selenocysteine + Reduced acceptor <=> Hydrogen selenide + L-Alanine + Acceptor (R03599, EC 4.4.1.16). Catalysed by cysteine desulfurase / selenocysteine lyase: sufS (NCTC11636_00630).
* Selenate => Adenylyl selenate. ATP + Selenate <=> Diphosphate + Adenylyl selenate (R04929, EC 2.7.7.4). Catalysed by sulfate adenylyltransferase subunit 1: cysNC (NCTC11636_00689); sulfate adenylyltransferase subunit 2: cysD (NCTC11636_00690).
* L-Selenocysteine => L-Selenocystathionine. O-Phosphorylhomoserine + L-Selenocysteine <=> L-Selenocystathionine + Orthophosphate (R04944, EC 2.5.1.48). Catalysed by cystathionine gamma-synthase: metI (NCTC11636_01552).
* L-Selenocystathionine => Selenohomocysteine. L-Selenocystathionine + H2O <=> Selenohomocysteine + Ammonia + Pyruvate (R04941, EC 4.4.1.13). Catalysed by cysteine-S-conjugate beta-lyase: patB_1 (NCTC11636_00039), patB_2 (NCTC11636_01551).
* Selenohomocysteine => L-Selenomethionine. Selenohomocysteine + 5-Methyltetrahydropteroyltri-L-glutamate <=> L-Selenomethionine + Tetrahydropteroyltri-L-glutamate (R09365, EC 2.1.1.14). Catalysed by 5-methyltetrahydropteroyltriglutamate--homocysteine methyltransferase: metE (NCTC11636_01475).
* L-Selenomethionine => Selenomethionyl-tRNA(Met). ATP + L-Selenomethionine + tRNA(Met) <=> AMP + Diphosphate + Selenomethionyl-tRNA(Met) (R04773, EC 6.1.1.10). Catalysed by methionyl-tRNA synthetase: metG (NCTC11636_02131).
* L-Selenocysteine => L-Selenocystathionine. O-Succinyl-L-homoserine + L-Selenocysteine <=> L-Selenocystathionine + Succinate (R04946, EC 2.5.1.48). Catalysed by cystathionine gamma-synthase: metI.
* Selenite => Hydrogen selenide. Hydrogen selenide + 3 NADP+ + 3 H2O <=> Selenite + 3 NADPH + 5 H+ (R03596, EC 1.8.1.9). Catalysed by thioredoxin reductase (NADPH): trxB (NCTC11636_01722).
* Methylselenic acid => Methaneselenol. 2 NADPH + 2 H+ + Methylselenic acid <=> 2 NADP+ + 2 H2O + Methaneselenol (R09372, EC 1.8.1.9). Catalysed by thioredoxin reductase (NADPH): trxB.
